One carbon pool by folate in Desulfurococcus mucosus DSM 2162
Subsystem of KBase model GCF_000186365.1, a genome-scale metabolic model of Desulfurococcus mucosus DSM 2162. It holds 3 reactions.
The model file names no subsystems; reactions are grouped by the subsystem or pathway that their identifiers have in BiGG, VMH, KEGG or MetaCyc, so a group may be only a fragment of its pathway.

1. 5-methyltetrahydrofolate:NADP+ oxidoreductase (rxn00910_c0), EC 1.5.1.20
   NADPH + H+ + 5-10-Methylenetetrahydrofolate => NADP + 5-Methyltetrahydrofolate  (cytosol)

2. 5,6,7,8-Tetrahydrofolate:NADP+ oxidoreductase (rxn00686_c0), EC 1.5.1.3
   NADPH + H+ + Dihydrofolate => NADP + Tetrahydrofolate  (cytosol)

3. 10-formyltetrahydrofolate:NADP+ oxidoreductase (rxn00688_c0), EC 1.5.1.6
   NADPH + CO2 + H+ + Tetrahydrofolate => H2O + NADP + 10-Formyltetrahydrofolate  (cytosol)